Hopanoid biosynthesis in Nocardia nova

Class: Secondary metabolite biosynthesis. Proteins placed by automatic annotation (unreviewed entries).

Other members. Genes: shc (C5F51_10495, A0A2S6A992)
